Fructose and mannose metabolism in Fervidicella metallireducens AeB
Subsystem of EMBL GEMs Fervidicella metallireducens AeB, a genome-scale metabolic model of Fervidicella metallireducens AeB. It holds 3 reactions and 3 genes.
The model file names no subsystems; reactions are grouped by the subsystem or pathway that their identifiers have in BiGG, VMH, KEGG or MetaCyc, so a group may be only a fragment of its pathway.

1. D Fructose 1 phosphate D glyceraldehyde 3 phosphate lyase (FBA2), EC 4.1.2.13
   D-Fructose 1-phosphate <=> Dihydroxyacetone phosphate + D-Glyceraldehyde  (cytosol)
   Genes: WP_035381249.1

2. Mannose 1 phosphate guanylyltransferase (MAN1PT), EC 2.7.7.13
   GTP + H+ + D-Mannose 1-phosphate => GDP-D-mannose + Diphosphate  (cytosol)
   Genes: WP_035377930.1 or WP_035379026.1

3. D sorbitol dehydrogenase  D fructose producing (SBTD_D2), EC 1.1.1.15
   Nicotinamide adenine dinucleotide + D-Sorbitol => D-Fructose + H+ + Nicotinamide adenine dinucleotide - reduced  (cytosol)